Organism: Penicillium steckii. Proteins placed by automatic annotation (unreviewed entries).

Other members. Genes: PENSTE_c033G03211 (A0A1V6SLB3), PENSTE_c029G08002 (A0A1V6SMK6), PENSTE_c028G01302 (A0A1V6SN35), PENSTE_c023G03421 (A0A1V6SRU2), PENSTE_c006G03894 (A0A1V6THA8), PENSTE_c005G08951 (A0A1V6TJN7), PENSTE_c005G09595 (A0A1V6TKD8), PENSTE_c005G03432 (A0A1V6TKK1), PENSTE_c004G04871 (A0A1V6TMM0), PENSTE_c002G09839 (A0A1V6TV27)

Pathway: L-arabinan degradation (glycan metabolism) in Penicillium steckii.
